Organism: Bifidobacterium actinocoloniiforme DSM 22766. Proteins placed by automatic annotation (unreviewed entries).

Sub-pathway: (S)-lactate from pyruvate
Step 1 of 1: L-lactate dehydrogenase (EC 1.1.1.27). Genes: ldh (BACT_0457, A0A086YZQ7)
  (S)-lactate + NAD(+) = pyruvate + NADH + H(+) [RHEA:23444]

Pathway: pyruvate fermentation to lactate (fermentation) in Bifidobacterium actinocoloniiforme DSM 22766.
